Organism: Streptomyces cellostaticus. Proteins placed by automatic annotation (unreviewed entries).

Member: 6-carboxytetrahydropterin synthase (EC 4.1.2.50). Genes: AQI88_02380 (A0A101NSI7)
  7,8-dihydroneopterin 3'-triphosphate + H2O = 6-carboxy-5,6,7,8-tetrahydropterin + triphosphate + acetaldehyde + 2 H(+) [RHEA:27966]

Pathway: 7-cyano-7-deazaguanine biosynthesis (purine metabolism) in Streptomyces cellostaticus.
